Psoriasis mechanism and therapies
Mus musculus pathway, WikiPathways WP5537
This pathway was inferred from Homo sapiens pathway WP5537.gpml (WP5537_r140898) with a 85.0% conversion rate.
Classified as: keratinocyte; group 3 innate lymphoid cell; Tc17 cell; neutrophil; T-helper 17 cell; psoriasis; drug pathway; dendritic cell

Psoriasis can be triggered by environmental stressors and physical trauma, particularly in individuals with genetic predispositions such as PSORS1. These triggers promote the release of chemokines CCL20, CXCL8, and CXCL1, which in turn recruit CCR6⁺IL-17⁺ lymphocytes, neutrophils, and IL-23⁺CD14⁺ dendritic cells (DCs), respectively. IL-17-producing cells -- including Th17, Tc17, and ILC3 -- release IL-17A and IL-17F, which activate the IL-17RA/IL-17RC receptor complex on keratinocytes, amplifying the inflammatory cascade. Additionally, IL-22 produced by ILC3 cells contributes to keratinocyte hyperproliferation. Dendritic cells further release pro-inflammatory cytokines such as IL-1β, TNF-α, and IL-23. IL-23 promotes the expansion and activity of IL-17-producing cells via the JAK2/TYK2-STAT3 signaling pathway.

Targeted therapies include ustekinumab (brand name Stelara), which blocks the p40 subunit shared by IL-12 and IL-23, and guselkumab (Tremfya) and risankizumab (Skyrizi), which inhibit the IL-23-specific p19 subunit. IL-17A is targeted by secukinumab (Cosentyx) and ixekizumab (Taltz), while bimekizumab (Bimzelx) neutralizes both IL-17A and IL-17F. Brodalumab (Siliq, Kyntheum) inhibits IL-17RA, disrupting downstream signaling. For JAK pathway inhibition, deucravacitinib (Sotyktu) selectively targets TYK2, and brepocitinib inhibits both TYK2 and JAK1.

Inspired by Figure 1 in Song et al. (2022).

How the pathway is wired (the order is not curated; it follows the arrows of the diagram):
1. (Environmental stress, Trauma) -> HLA-C
2. HLA-C -> CXCL8
3. HLA-C -> CXCL1
4. HLA-C -> Ccl20
5. CXCL8 -> cell
6. CXCL1 -> Il1b
7. CXCL1 -> Tnf
8. CXCL1 -> Il12b:Il23a complex
9. Il1b -> cell
10. Tnf -> cell
11. Il12b:Il23a complex -> cell
12. Ccl20 -> Ccr6
13. Ccr6 stimulates Il17f
14. Ccr6 stimulates Il17a
15. Ccr6 stimulates Il22b
16. Il17f stimulates Il17rc
17. Il17rc => Inflammation
18. Il17a stimulates Il17rc
19. Il22b -> Hyperproliferation
20. Bimekizumab -| Il17f
21. Bimekizumab -| Il17a
22. (Secukinumab, Ixekizumab) -| Il17a
23. Brodalumab -| Il17rc
24. Brepocitinib -| Tyk2
25. Brepocitinib -| Jak2
26. Tyk2 -> Stat3
27. Jak2 -> Stat3
28. Deucravacitinib -| Tyk2
29. Il23a stimulates (Il12rb1, Il23r)
30. (Il12rb1, Il23r) -> Tyk2
31. (Il12rb1, Il23r) -> Jak2
32. Ustekinumab -| Il12b:Il23a complex
33. (Guselkumab, Risankizumab) -| Il12b:Il23a complex

Members (16): Il12b, Il23a, Il17a, Il17f, Tyk2, Il12rb1, Il23r, Jak2, Stat3, Ccr6, Ccl20, Cxcl1, Il1b, Tnf, Il17rc, Il22b

Compounds: Ustekinumab, Guselkumab, Risankizumab, Secukinumab, Ixekizumab, Bimekizumab, Brodalumab, Deucravacitinib, Brepocitinib

Diagram labels: Munro's microabscess; a.k.a. PSORS1; Keratinocytes; Keratinocyte; Neutrophil; IL-23+ CD14+ dendritic cell; IL-17-producing cell (Th17, Tc17, ILC3)
Notes on components:
- Il12b: "IL-23" originally
- HLA-C: OCR lexicon match: PSORS1
- Il23a: OCR lexicon match: IL-23
- Il17a: OCR lexicon match: IL-17A
- Il17f: OCR lexicon match: IL-17F
- Tyk2: OCR lexicon match: TYK2
- Il12rb1: OCR lexicon match: IL12RB
- Il23r: OCR lexicon match: IL23R
- Jak2: OCR lexicon match: JAK2
- Stat3: OCR lexicon match: STAT3
- Ccr6: OCR lexicon match: CCR6
- Ccl20: OCR lexicon match: CCL20
- CXCL8: OCR lexicon match: CXCL8
- CXCL1: OCR lexicon match: CXCL1
- Il1b: OCR lexicon match: IL-18
- Tnf: OCR lexicon match: TNF-A
- Il23a: "IL-23" originally
- Il17rc: OCR lexicon match: IL-17A
- Il22b: OCR lexicon match: IL-22
References:
- Song A et al. (2022) Immunopathology and Immunotherapy of Inflammatory Skin Diseases. Immune Netw. PMID 35291649